Vancomycin resistance - Candidatus Rickettsia kotlanii
KEGG pathway rkt01502
Organism: Candidatus Rickettsia kotlanii (Prokaryotes > Bacteria > Alphaproteobacteria > Rickettsia)
Genes are placed on KEGG's reference pathway by orthology. The organism may not use every step.
Only part of this genome's gene assignments is listed here.
Class: Human Diseases > Drug resistance: antimicrobial

Vancomycin (VCM) is a glycopeptide antibiotic agent that inhibits the synthesis of peptidolgycan in the production of bacterial cell walls. It is active in most Gram-positive bacteria and acts by binding to the D-Ala-D-Ala C-terminus of pentapeptide, thus blocking the addition of subunits to the peptidoglycan backbone. The resistance to VCM was first described among enterococci in the late 1980s in Europe. Subsequently, vancomycin-resistant enteococci (VRE) have been observed in many countries. The genes encoding resistance are carried on plasmids that can tranfer themselves from cell to cell and on tranponsons that can jump from plamids to the chromosome. Up to now, at least six resistance operon types are characterized, namely VanA, VanB, VanC, VanD, VanE and VanG. The VanA and VanB operons are detected on plasmids or in the chromosome, whereas the rest are found in the chromosome. In addition, Streptomyces, which is non-pathogenic, non-glycopeptide-producing actinomycete, also shows high-level resistance to VCM. In Streptomyces, novel genes (vanK and vanJ) are characterized with no counterparts found in the resistance clusters of pathogenic bacteria. The expression of vancomycin resistance pathway is induced by the VanS-VanR two component system, and D-Ala-D-Lac or D-Ala-D-Ser dipsipeptides are formed in place of D-Ala-D-Ala dipeptide. Thus, VCM cannot bind to pentadepsipeptide[D-Lac] or pentadepsipeptide[D-Ser]. The D-Ala-D-Lac variation shows high levels of resistance to VCM, especially in VanA type, wheras the D-Ala-D-Ser variation shows low levels of resistance. The modified pepidoglycan can interact with cross-linking enzymes (PBPs), thus cell wall is successfully formed.

Genes:
- mraY (FLA4_12370): phospho-N-acetylmuramoyl-pentapeptide-transferase [K01000; EC 2.7.8.13]
- alr (FLA4_05360): alanine racemase [K01775; EC 5.1.1.1]
- ddl (FLA4_07420): D-alanine-D-alanine ligase [K01921; EC 6.3.2.4]
- murF (FLA4_12380): UDP-N-acetylmuramoyl-tripeptide--D-alanyl-D-alanine ligase [K01929; EC 6.3.2.10]
- murG (FLA4_09570): UDP-N-acetylglucosamine--N-acetylmuramyl-(pentapeptide) pyrophosphoryl-undecaprenol N-acetylglucosamine transferase [K02563; EC 2.4.1.227]
